Chaetoceros_gracilis_photo (zimmermann-kogadeeva-group/Practical_Metabolic_modelling): Fatty acid biosynthesis (part 2 of 3)
Organism: Chaetoceros neogracilis
393 reactions and 20 genes.
The model file names no subsystems; reactions are grouped by the subsystem or pathway that their identifiers have in BiGG, VMH, KEGG or MetaCyc, so a group may be only a fragment of its pathway.

- H2O + Phosphatidylethanolamine(22:6(4Z,7Z,10Z,13Z,16Z,19Z)/18:0) → Ethanolamine + H+ + 1-4,7,10,13,16,19-docosahexaenoyl-2-octadecanoyl-sn-glycerol-3-phosphate in the cytosol. Phospholipase D (22:6(4Z,7Z,10Z,13Z,16Z,19Z)/18:0) (phosphatidylethanolamine), encoded by g8138_t1.
- H2O + Phosphatidylethanolamine(22:6(4Z,7Z,10Z,13Z,16Z,19Z)/18:1(9Z)) → Ethanolamine + H+ + 1-4,7,10,13,16,19-docosahexaenoyl-2-9-octadecenoyl-sn-glycerol-3-phosphate in the cytosol. Phospholipase D (22:6(4Z,7Z,10Z,13Z,16Z,19Z)/18:1(9Z)) (phosphatidylethanolamine), encoded by g8138_t1.
- H2O + Phosphatidylethanolamine(16:1(9Z)/22:6(4Z,7Z,10Z,13Z,16Z,19Z)) → Ethanolamine + H+ + 1-9-hexadecenoyl-2-4,7,10,13,16,19-docosahexaenoyl-sn-glycerol-3-phosphate in the cytosol. Phospholipase D (16:1(9Z)/22:6(4Z,7Z,10Z,13Z,16Z,19Z)) (phosphatidylethanolamine), encoded by g8138_t1.
- H2O + Phosphatidylethanolamine(18:0/16:1(9Z)) → Ethanolamine + H+ + 1-octadecanoyl-2-9-hexadecenoyl-sn-glycerol-3-phosphate in the cytosol. Phospholipase D (18:0/16:1(9Z)) (phosphatidylethanolamine), encoded by g8138_t1.
- H2O + Phosphatidylethanolamine(22:6(4Z,7Z,10Z,13Z,16Z,19Z)/20:5(5Z,8Z,11Z,14Z,17Z)) → Ethanolamine + H+ + 1-4,7,10,13,16,19-docosahexaenoyl-2-5,8,11,14,17-eicosapentaenoyl-sn-glycerol-3-phosphate in the cytosol. Phospholipase D (22:6(4Z,7Z,10Z,13Z,16Z,19Z)/20:5(5Z,8Z,11Z,14Z,17Z)) (phosphatidylethanolamine), encoded by g8138_t1.
- H2O + Phosphatidylethanolamine(22:6(4Z,7Z,10Z,13Z,16Z,19Z)/22:6(4Z,7Z,10Z,13Z,16Z,19Z)) → Ethanolamine + H+ + 1-4,7,10,13,16,19-docosahexaenoyl-2-4,7,10,13,16,19-docosahexaenoyl-sn-glycerol-3-phosphate in the cytosol. Phospholipase D (22:6(4Z,7Z,10Z,13Z,16Z,19Z)/22:6(4Z,7Z,10Z,13Z,16Z,19Z)) (phosphatidylethanolamine), encoded by g8138_t1.
- Phosphatidylethanolamine(18:1(9Z)/14:0) + H2O → Ethanolamine + H+ + 1-9-octadecenoyl-2-tetradecanoyl-sn-glycerol-3-phosphate in the cytosol. Phospholipase D (18:1(9Z)/14:0) (phosphatidylethanolamine), encoded by g8138_t1.
- H2O + Phosphatidylethanolamine(16:1(9Z)/18:2(9Z,12Z)) → Ethanolamine + H+ + 1-9-hexadecenoyl-2-9,12-octadecadienoyl-sn-glycerol-3-phosphate in the cytosol. Phospholipase D (16:1(9Z)/18:2(9Z,12Z)) (phosphatidylethanolamine), encoded by g8138_t1.
- H2O + Phosphatidylethanolamine(18:2(9Z,12Z)/18:2(9Z,12Z)) → Ethanolamine + H+ + 1-9,12-octadecadienoyl-2-9,12-octadecadienoyl-sn-glycerol-3-phosphate in the cytosol. Phospholipase D (18:2(9Z,12Z)/18:2(9Z,12Z)) (phosphatidylethanolamine), encoded by g8138_t1.
- H2O + Phosphatidylethanolamine(20:5(5Z,8Z,11Z,14Z,17Z)/18:3(9Z,12Z,15Z)) → Ethanolamine + H+ + 1-5,8,11,14,17-eicosapentaenoyl-2-9,12,15-octadecatrienoyl-sn-glycerol-3-phosphate in the cytosol. Phospholipase D (20:5(5Z,8Z,11Z,14Z,17Z)/18:3(9Z,12Z,15Z)) (phosphatidylethanolamine), encoded by g8138_t1.
- H2O + Phosphatidylethanolamine(20:5(5Z,8Z,11Z,14Z,17Z)/18:2(9Z,12Z)) → Ethanolamine + H+ + 1-5,8,11,14,17-eicosapentaenoyl-2-9,12-octadecadienoyl-sn-glycerol-3-phosphate in the cytosol. Phospholipase D (20:5(5Z,8Z,11Z,14Z,17Z)/18:2(9Z,12Z)) (phosphatidylethanolamine), encoded by g8138_t1.
- H2O + Phosphatidylethanolamine(16:1(9Z)/20:4(5Z,8Z,11Z,14Z)) → Ethanolamine + H+ + 1-9-hexadecenoyl-2-5,8,11,14-eicosatetraenoyl-sn-glycerol-3-phosphate in the cytosol. Phospholipase D (16:1(9Z)/20:4(5Z,8Z,11Z,14Z)) (phosphatidylethanolamine), encoded by g8138_t1.
- H2O + Phosphatidylethanolamine(16:1(9Z)/18:3(6Z,9Z,12Z)) → Ethanolamine + H+ + 1-9-hexadecenoyl-2-6,9,12-octadecatrienoyl-sn-glycerol-3-phosphate in the cytosol. Phospholipase D (16:1(9Z)/18:3(6Z,9Z,12Z)) (phosphatidylethanolamine), encoded by g8138_t1.
- H2O + Phosphatidylethanolamine(20:5(5Z,8Z,11Z,14Z,17Z)/20:4(5Z,8Z,11Z,14Z)) → Ethanolamine + H+ + 1-5,8,11,14,17-eicosapentaenoyl-2-5,8,11,14-eicosatetraenoyl-sn-glycerol-3-phosphate in the cytosol. Phospholipase D (20:5(5Z,8Z,11Z,14Z,17Z)/20:4(5Z,8Z,11Z,14Z)) (phosphatidylethanolamine), encoded by g8138_t1.
- H2O + Phosphatidylethanolamine(20:5(5Z,8Z,11Z,14Z,17Z)/18:3(6Z,9Z,12Z)) → Ethanolamine + H+ + 1-5,8,11,14,17-eicosapentaenoyl-2-6,9,12-octadecatrienoyl-sn-glycerol-3-phosphate in the cytosol. Phospholipase D (20:5(5Z,8Z,11Z,14Z,17Z)/18:3(6Z,9Z,12Z)) (phosphatidylethanolamine), encoded by g8138_t1.
- H2O + Phosphatidylethanolamine(16:1(9Z)/18:3(9Z,12Z,15Z)) → Ethanolamine + H+ + 1-9-hexadecenoyl-2-9,12,15-octadecatrienoyl-sn-glycerol-3-phosphate in the cytosol. Phospholipase D (16:1(9Z)/18:3(9Z,12Z,15Z)) (phosphatidylethanolamine), encoded by g8138_t1.
- H2O + Phosphatidylcholine(20:5(5Z,8Z,11Z,14Z,17Z)/14:0) → 1-20:5(5Z,8Z,11Z,14Z,17Z)-2-lysophosphatidylcholine + H+ + Tetradecanoate (C14:0) in the cytosol. Phospholipase A2 (20:5(5Z,8Z,11Z,14Z,17Z)/14:0) (phosphatidylcholine), encoded by g11501_t1 or g2106_t1 or g6942_t1.
- H2O + Phosphatidylcholine(16:1(9Z)/14:0) → 1-16:1(9Z)-2-lysophosphatidylcholine + H+ + Tetradecanoate (C14:0) in the cytosol. Phospholipase A2 (16:1(9Z)/14:0) (phosphatidylcholine), encoded by g11501_t1 or g2106_t1 or g6942_t1.
- Phosphatidylcholine(18:2(9Z,12Z)/14:0) + H2O → 1-18:2(9Z,12Z)-2-lysophosphatidylcholine + H+ + Tetradecanoate (C14:0) in the cytosol. Phospholipase A2 (18:2(9Z,12Z)/14:0) (phosphatidylcholine), encoded by g11501_t1 or g2106_t1 or g6942_t1.
- Phosphatidylcholine(18:2(9Z,12Z)/16:0) + H2O → 1-18:2(9Z,12Z)-2-lysophosphatidylcholine + H+ + Hexadecanoate (C16:0) in the cytosol. Phospholipase A2 (18:2(9Z,12Z)/16:0) (phosphatidylcholine), encoded by g11501_t1 or g2106_t1 or g6942_t1.
- Phosphatidylcholine(18:2(9Z,12Z)/16:1(9Z)) + H2O → 1-18:2(9Z,12Z)-2-lysophosphatidylcholine + H+ + (9Z)-hexadecenoate in the cytosol. Phospholipase A2 (18:2(9Z,12Z)/16:1(9Z)) (phosphatidylcholine), encoded by g11501_t1 or g2106_t1 or g6942_t1.
- Phosphatidylcholine(18:2(9Z,12Z)/18:0) + H2O → 1-18:2(9Z,12Z)-2-lysophosphatidylcholine + H+ + Octadecanoate (C18:0) in the cytosol. Phospholipase A2 (18:2(9Z,12Z)/18:0) (phosphatidylcholine), encoded by g11501_t1 or g2106_t1 or g6942_t1.
- H2O + Phosphatidylcholine(18:2(9Z,12Z)/18:1(9Z)) → 1-18:2(9Z,12Z)-2-lysophosphatidylcholine + H+ + (9Z)-octadecenoic acid (C18:1) in the cytosol. Phospholipase A2 (18:2(9Z,12Z)/18:1(9Z)) (phosphatidylcholine), encoded by g11501_t1 or g2106_t1 or g6942_t1.
- Phosphatidylcholine(18:2(9Z,12Z)/22:6(4Z,7Z,10Z,13Z,16Z,19Z)) + H2O → 1-18:2(9Z,12Z)-2-lysophosphatidylcholine + (4Z,7Z,10Z,13Z,16Z,19Z)-docosahexaenoate + H+ in the cytosol. Phospholipase A2 (18:2(9Z,12Z)/22:6(4Z,7Z,10Z,13Z,16Z,19Z)) (phosphatidylcholine), encoded by g11501_t1 or g2106_t1 or g6942_t1.
- H2O + Phosphatidylcholine(18:2(9Z,12Z)/18:3(9Z,12Z,15Z)) → 1-18:2(9Z,12Z)-2-lysophosphatidylcholine + H+ + (9Z,12Z,15Z)-octadecatrienoic acid in the cytosol. Phospholipase A2 (18:2(9Z,12Z)/18:3(9Z,12Z,15Z)) (phosphatidylcholine), encoded by g11501_t1 or g2106_t1 or g6942_t1.
- Phosphatidylcholine(18:2(9Z,12Z)/20:4(5Z,8Z,11Z,14Z)) + H2O → 1-18:2(9Z,12Z)-2-lysophosphatidylcholine + (5Z,8Z,11Z,14Z)-eicosatetraenoic acid + H+ in the cytosol. Phospholipase A2 (18:2(9Z,12Z)/20:4(5Z,8Z,11Z,14Z)) (phosphatidylcholine), encoded by g11501_t1 or g2106_t1 or g6942_t1.
- Phosphatidylethanolamine(18:0/14:0) + H2O → 1-Acyl-sn-glycero-3-phosphoethanolamine (18:0) + H+ + Tetradecanoate (C14:0) in the cytosol. Phospholipase A2 (18:0/14:0) (phosphatidylethanolamine), encoded by g11501_t1 or g2106_t1 or g6942_t1.
- Phosphatidylethanolamine(18:0/16:0) + H2O → 1-Acyl-sn-glycero-3-phosphoethanolamine (18:0) + H+ + Hexadecanoate (C16:0) in the cytosol. Phospholipase A2 (18:0/16:0) (phosphatidylethanolamine), encoded by g11501_t1 or g2106_t1 or g6942_t1.
- H2O + Phosphatidylethanolamine(18:0/16:1(9Z)) → 1-Acyl-sn-glycero-3-phosphoethanolamine (18:0) + H+ + (9Z)-hexadecenoate in the cytosol. Phospholipase A2 (18:0/16:1(9Z)) (phosphatidylethanolamine), encoded by g11501_t1 or g2106_t1 or g6942_t1.
- Phosphatidylethanolamine (dioctadecanoyl, n-C18:0) + H2O → 1-Acyl-sn-glycero-3-phosphoethanolamine (18:0) + H+ + Octadecanoate (C18:0) in the cytosol. Phospholipase A2 (18:0/18:0) (phosphatidylethanolamine), encoded by g11501_t1 or g2106_t1 or g6942_t1.
- Phosphatidylethanolamine (18:0/18:1(9Z)) + H2O → 1-Acyl-sn-glycero-3-phosphoethanolamine (18:0) + H+ + (9Z)-octadecenoic acid (C18:1) in the cytosol. Phospholipase A2 (18:0/18:1(9Z)) (phosphatidylethanolamine), encoded by g11501_t1 or g2106_t1 or g6942_t1.
- Phosphatidylethanolamine(18:0/20:5(5Z,8Z,11Z,14Z,17Z)) + H2O → 1-Acyl-sn-glycero-3-phosphoethanolamine (18:0) + H+ + (5Z,8Z,11Z,14Z,17Z)-eicosapentaenoic acid in the cytosol. Phospholipase A2 (18:0/20:5(5Z,8Z,11Z,14Z,17Z)) (phosphatidylethanolamine), encoded by g11501_t1 or g2106_t1 or g6942_t1.
- Phosphatidylethanolamine(18:0/22:6(4Z,7Z,10Z,13Z,16Z,19Z)) + H2O → 1-Acyl-sn-glycero-3-phosphoethanolamine (18:0) + (4Z,7Z,10Z,13Z,16Z,19Z)-docosahexaenoate + H+ in the cytosol. Phospholipase A2 (18:0/22:6(4Z,7Z,10Z,13Z,16Z,19Z)) (phosphatidylethanolamine), encoded by g11501_t1 or g2106_t1 or g6942_t1.
- H2O + Phosphatidylethanolamine(20:5(5Z,8Z,11Z,14Z,17Z)/14:0) → 1-20:5(5Z,8Z,11Z,14Z,17Z)-2-lysophosphatidylethanolamine + H+ + Tetradecanoate (C14:0) in the cytosol. Phospholipase A2 (20:5(5Z,8Z,11Z,14Z,17Z)/14:0) (phosphatidylethanolamine), encoded by g11501_t1 or g2106_t1 or g6942_t1.
- H2O + Phosphatidylethanolamine(20:5(5Z,8Z,11Z,14Z,17Z)/16:0) → 1-20:5(5Z,8Z,11Z,14Z,17Z)-2-lysophosphatidylethanolamine + H+ + Hexadecanoate (C16:0) in the cytosol. Phospholipase A2 (20:5(5Z,8Z,11Z,14Z,17Z)/16:0) (phosphatidylethanolamine), encoded by g11501_t1 or g2106_t1 or g6942_t1.
- H2O + Phosphatidylethanolamine(20:5(5Z,8Z,11Z,14Z,17Z)/16:1(9Z)) → 1-20:5(5Z,8Z,11Z,14Z,17Z)-2-lysophosphatidylethanolamine + H+ + (9Z)-hexadecenoate in the cytosol. Phospholipase A2 (20:5(5Z,8Z,11Z,14Z,17Z)/16:1(9Z)) (phosphatidylethanolamine), encoded by g11501_t1 or g2106_t1 or g6942_t1.
- H2O + Phosphatidylethanolamine(20:5(5Z,8Z,11Z,14Z,17Z)/18:0) → 1-20:5(5Z,8Z,11Z,14Z,17Z)-2-lysophosphatidylethanolamine + H+ + Octadecanoate (C18:0) in the cytosol. Phospholipase A2 (20:5(5Z,8Z,11Z,14Z,17Z)/18:0) (phosphatidylethanolamine), encoded by g11501_t1 or g2106_t1 or g6942_t1.
- H2O + Phosphatidylethanolamine(20:5(5Z,8Z,11Z,14Z,17Z)/18:1(9Z)) → 1-20:5(5Z,8Z,11Z,14Z,17Z)-2-lysophosphatidylethanolamine + H+ + (9Z)-octadecenoic acid (C18:1) in the cytosol. Phospholipase A2 (20:5(5Z,8Z,11Z,14Z,17Z)/18:1(9Z)) (phosphatidylethanolamine), encoded by g11501_t1 or g2106_t1 or g6942_t1.
- H2O + Phosphatidylethanolamine(20:5(5Z,8Z,11Z,14Z,17Z)/22:6(4Z,7Z,10Z,13Z,16Z,19Z)) → 1-20:5(5Z,8Z,11Z,14Z,17Z)-2-lysophosphatidylethanolamine + (4Z,7Z,10Z,13Z,16Z,19Z)-docosahexaenoate + H+ in the cytosol. Phospholipase A2 (20:5(5Z,8Z,11Z,14Z,17Z)/22:6(4Z,7Z,10Z,13Z,16Z,19Z)) (phosphatidylethanolamine), encoded by g11501_t1 or g2106_t1 or g6942_t1.
- Phosphatidylethanolamine(18:0/18:2(9Z,12Z)) + H2O → 1-Acyl-sn-glycero-3-phosphoethanolamine (18:0) + H+ + (9Z,12Z)-octadecadienoate in the cytosol. Phospholipase A2 (18:0/18:2(9Z,12Z)) (phosphatidylethanolamine), encoded by g11501_t1 or g2106_t1 or g6942_t1.
- H2O + Phosphatidylethanolamine(20:5(5Z,8Z,11Z,14Z,17Z)/18:2(9Z,12Z)) → 1-20:5(5Z,8Z,11Z,14Z,17Z)-2-lysophosphatidylethanolamine + H+ + (9Z,12Z)-octadecadienoate in the cytosol. Phospholipase A2 (20:5(5Z,8Z,11Z,14Z,17Z)/18:2(9Z,12Z)) (phosphatidylethanolamine), encoded by g11501_t1 or g2106_t1 or g6942_t1.
- Phosphatidylethanolamine(18:0/20:4(5Z,8Z,11Z,14Z)) + H2O → 1-Acyl-sn-glycero-3-phosphoethanolamine (18:0) + (5Z,8Z,11Z,14Z)-eicosatetraenoic acid + H+ in the cytosol. Phospholipase A2 (18:0/20:4(5Z,8Z,11Z,14Z)) (phosphatidylethanolamine), encoded by g11501_t1 or g2106_t1 or g6942_t1.
- H2O + Phosphatidylethanolamine(20:5(5Z,8Z,11Z,14Z,17Z)/20:4(5Z,8Z,11Z,14Z)) → 1-20:5(5Z,8Z,11Z,14Z,17Z)-2-lysophosphatidylethanolamine + (5Z,8Z,11Z,14Z)-eicosatetraenoic acid + H+ in the cytosol. Phospholipase A2 (20:5(5Z,8Z,11Z,14Z,17Z)/20:4(5Z,8Z,11Z,14Z)) (phosphatidylethanolamine), encoded by g11501_t1 or g2106_t1 or g6942_t1.
- Phosphatidylethanolamine(18:0/18:3(6Z,9Z,12Z)) + H2O → 1-Acyl-sn-glycero-3-phosphoethanolamine (18:0) + H+ + (6Z,9Z,12Z)-octadecatrienoic acid in the cytosol. Phospholipase A2 (18:0/18:3(6Z,9Z,12Z)) (phosphatidylethanolamine), encoded by g11501_t1 or g2106_t1 or g6942_t1.
- H2O + Phosphatidylethanolamine(20:5(5Z,8Z,11Z,14Z,17Z)/18:3(6Z,9Z,12Z)) → 1-20:5(5Z,8Z,11Z,14Z,17Z)-2-lysophosphatidylethanolamine + H+ + (6Z,9Z,12Z)-octadecatrienoic acid in the cytosol. Phospholipase A2 (20:5(5Z,8Z,11Z,14Z,17Z)/18:3(6Z,9Z,12Z)) (phosphatidylethanolamine), encoded by g11501_t1 or g2106_t1 or g6942_t1.
- Phosphatidylethanolamine(18:0/18:3(9Z,12Z,15Z)) + H2O → 1-Acyl-sn-glycero-3-phosphoethanolamine (18:0) + H+ + (9Z,12Z,15Z)-octadecatrienoic acid in the cytosol. Phospholipase A2 (18:0/18:3(9Z,12Z,15Z)) (phosphatidylethanolamine), encoded by g11501_t1 or g2106_t1 or g6942_t1.
- H2O + Phosphatidylethanolamine(20:5(5Z,8Z,11Z,14Z,17Z)/18:3(9Z,12Z,15Z)) → 1-20:5(5Z,8Z,11Z,14Z,17Z)-2-lysophosphatidylethanolamine + H+ + (9Z,12Z,15Z)-octadecatrienoic acid in the cytosol. Phospholipase A2 (20:5(5Z,8Z,11Z,14Z,17Z)/18:3(9Z,12Z,15Z)) (phosphatidylethanolamine), encoded by g11501_t1 or g2106_t1 or g6942_t1.
- H2O + Phosphatidylcholine(14:0/20:5(5Z,8Z,11Z,14Z,17Z)) → 1-14:0-2-lysophosphatidylcholine + H+ + (5Z,8Z,11Z,14Z,17Z)-eicosapentaenoic acid in the cytosol. Phospholipase A2 (14:0/20:5(5Z,8Z,11Z,14Z,17Z)) (phosphatidylcholine), encoded by g11501_t1 or g2106_t1 or g6942_t1.
- H2O + Phosphatidylcholine(16:0/20:5(5Z,8Z,11Z,14Z,17Z)) → 1-16:0-2-lysophosphatidylcholine + H+ + (5Z,8Z,11Z,14Z,17Z)-eicosapentaenoic acid in the cytosol. Phospholipase A2 (16:0/20:5(5Z,8Z,11Z,14Z,17Z)) (phosphatidylcholine), encoded by g11501_t1 or g2106_t1 or g6942_t1.
- H2O + Phosphatidylcholine(18:0/20:5(5Z,8Z,11Z,14Z,17Z)) → 1-18:0-2-lysophosphatidylcholine + H+ + (5Z,8Z,11Z,14Z,17Z)-eicosapentaenoic acid in the cytosol. Phospholipase A2 (18:0/20:5(5Z,8Z,11Z,14Z,17Z)) (phosphatidylcholine), encoded by g11501_t1 or g2106_t1 or g6942_t1.
- H2O + Phosphatidylcholine(18:1(9Z)/20:5(5Z,8Z,11Z,14Z,17Z)) → 1-18:1(9Z)-2-lysophosphatidylcholine + H+ + (5Z,8Z,11Z,14Z,17Z)-eicosapentaenoic acid in the cytosol. Phospholipase A2 (18:1(9Z)/20:5(5Z,8Z,11Z,14Z,17Z)) (phosphatidylcholine), encoded by g11501_t1 or g2106_t1 or g6942_t1.
- H2O + Phosphatidylcholine(22:6(4Z,7Z,10Z,13Z,16Z,19Z)/20:5(5Z,8Z,11Z,14Z,17Z)) → 1-22:6(4Z,7Z,10Z,13Z,16Z,19Z)-2-lysophosphatidylcholine + H+ + (5Z,8Z,11Z,14Z,17Z)-eicosapentaenoic acid in the cytosol. Phospholipase A2 (22:6(4Z,7Z,10Z,13Z,16Z,19Z)/20:5(5Z,8Z,11Z,14Z,17Z)) (phosphatidylcholine), encoded by g11501_t1 or g2106_t1 or g6942_t1.
- H2O + Phosphatidylcholine(18:0/14:0) → Choline + H+ + 1-octadecanoyl-2-tetradecanoyl-sn-glycerol-3-phosphate in the cytosol. Phospholipase D (18:0/14:0) (phosphatidylcholine), encoded by g8138_t1.
- H2O + Phosphatidylcholine(18:0/16:0) → Choline + H+ + 1-octadecanoyl-2-hexadecanoyl-sn-glycerol-3-phosphate in the cytosol. Phospholipase D (18:0/16:0) (phosphatidylcholine), encoded by g8138_t1.
- H2O + Phosphatidylcholine(14:0/14:0) → Choline + H+ + 1,2-ditetradecanoyl-sn-glycerol 3-phosphate in the cytosol. Phospholipase D (14:0/14:0) (phosphatidylcholine), encoded by g8138_t1.
- H2O + Phosphatidylcholine(18:0/18:0) → Choline + H+ + 1,2-dioctadecanoyl-sn-glycerol 3-phosphate in the cytosol. Phospholipase D (18:0/18:0) (phosphatidylcholine), encoded by g8138_t1.
- H2O + Phosphatidylcholine(18:0/18:1(9Z)) → Choline + H+ + 1-octadecanoyl,2-(9Z)-octadecenoyl-sn-glycerol 3-phosphate in the cytosol. Phospholipase D (18:0/18:1(9Z)) (phosphatidylcholine), encoded by g8138_t1.
- H2O + Phosphatidylcholine(18:0/20:5(5Z,8Z,11Z,14Z,17Z)) → Choline + H+ + 1-octadecanoyl-2-5,8,11,14,17-eicosapentaenoyl-sn-glycerol-3-phosphate in the cytosol. Phospholipase D (18:0/20:5(5Z,8Z,11Z,14Z,17Z)) (phosphatidylcholine), encoded by g8138_t1.
- H2O + Phosphatidylcholine(18:0/22:6(4Z,7Z,10Z,13Z,16Z,19Z)) → Choline + H+ + 1-octadecanoyl-2-4,7,10,13,16,19-docosahexaenoyl-sn-glycerol-3-phosphate in the cytosol. Phospholipase D (18:0/22:6(4Z,7Z,10Z,13Z,16Z,19Z)) (phosphatidylcholine), encoded by g8138_t1.
- H2O + Phosphatidylcholine(14:0/18:0) → Choline + H+ + 1-tetradecanoyl-2-octadecanoyl-sn-glycerol-3-phosphate in the cytosol. Phospholipase D (14:0/18:0) (phosphatidylcholine), encoded by g8138_t1.
- H2O + Phosphatidylcholine(14:0/18:1(9Z)) → Choline + H+ + 1-tetradecanoyl-2-9-octadecenoyl-sn-glycerol-3-phosphate in the cytosol. Phospholipase D (14:0/18:1(9Z)) (phosphatidylcholine), encoded by g8138_t1.
- H2O + Phosphatidylcholine(14:0/20:5(5Z,8Z,11Z,14Z,17Z)) → Choline + H+ + 1-tetradecanoyl-2-5,8,11,14,17-eicosapentaenoyl-sn-glycerol-3-phosphate in the cytosol. Phospholipase D (14:0/20:5(5Z,8Z,11Z,14Z,17Z)) (phosphatidylcholine), encoded by g8138_t1.
- H2O + Phosphatidylcholine(14:0/22:6(4Z,7Z,10Z,13Z,16Z,19Z)) → Choline + H+ + 1-tetradecanoyl-2-4,7,10,13,16,19-docosahexaenoyl-sn-glycerol-3-phosphate in the cytosol. Phospholipase D (14:0/22:6(4Z,7Z,10Z,13Z,16Z,19Z)) (phosphatidylcholine), encoded by g8138_t1.
- H2O + Phosphatidylcholine(16:0/14:0) → Choline + H+ + 1-hexadecanoyl-2-tetradecanoyl-sn-glycerol-3-phosphate in the cytosol. Phospholipase D (16:0/14:0) (phosphatidylcholine), encoded by g8138_t1.
- H2O + Phosphatidylcholine(16:0/16:1(9Z)) → Choline + H+ + 1-hexadecanoyl-2-9-hexadecenoyl-sn-glycerol-3-phosphate in the cytosol. Phospholipase D (16:0/16:1(9Z)) (phosphatidylcholine), encoded by g8138_t1.
- H2O + Phosphatidylcholine(16:0/18:0) → Choline + H+ + 1-hexadecanoyl-2-octadecanoyl-sn-glycerol-3-phosphate in the cytosol. Phospholipase D (16:0/18:0) (phosphatidylcholine), encoded by g8138_t1.
- H2O + Phosphatidylcholine(16:0/18:1(9Z)) → Choline + H+ + 1-hexadecanoyl,2-(9Z)-octadecenoyl-sn-glycerol 3-phosphate in the cytosol. Phospholipase D (16:0/18:1(9Z)) (phosphatidylcholine), encoded by g8138_t1.
- H2O + Phosphatidylcholine(16:0/20:5(5Z,8Z,11Z,14Z,17Z)) → Choline + H+ + 1-hexadecanoyl-2-5,8,11,14,17-eicosapentaenoyl-sn-glycerol-3-phosphate in the cytosol. Phospholipase D (16:0/20:5(5Z,8Z,11Z,14Z,17Z)) (phosphatidylcholine), encoded by g8138_t1.
- H2O + Phosphatidylcholine(16:0/22:6(4Z,7Z,10Z,13Z,16Z,19Z)) → Choline + H+ + 1-hexadecanoyl-2-4,7,10,13,16,19-docosahexaenoyl-sn-glycerol-3-phosphate in the cytosol. Phospholipase D (16:0/22:6(4Z,7Z,10Z,13Z,16Z,19Z)) (phosphatidylcholine), encoded by g8138_t1.
- H2O + Phosphatidylcholine(14:0/18:2(9Z,12Z)) → 1-tetradecanoyl-2-9,12-octadecadienoyl-sn-glycerol-3-phosphate + Choline + H+ in the cytosol. Phospholipase D (14:0/18:2(9Z,12Z)) (phosphatidylcholine), encoded by g8138_t1.
- H2O + Phosphatidylcholine(16:0/18:2(9Z,12Z)) → 1-hexadecanoyl-2-9,12-octadecadienoyl-sn-glycerol-3-phosphate + Choline + H+ in the cytosol. Phospholipase D (16:0/18:2(9Z,12Z)) (phosphatidylcholine), encoded by g8138_t1.
- H2O + Phosphatidylcholine(18:0/18:2(9Z,12Z)) → 1-octadecanoyl-2-9,12-octadecadienoyl-sn-glycerol-3-phosphate + Choline + H+ in the cytosol. Phospholipase D (18:0/18:2(9Z,12Z)) (phosphatidylcholine), encoded by g8138_t1.
- H2O + Phosphatidylcholine(18:0/18:3(6Z,9Z,12Z)) → 1-octadecanoyl-2-6,9,12-octadecatrienoyl-sn-glycerol-3-phosphate + Choline + H+ in the cytosol. Phospholipase D (18:0/18:3(6Z,9Z,12Z)) (phosphatidylcholine), encoded by g8138_t1.
- H2O + Phosphatidylcholine(18:2(9Z,12Z)/18:3(6Z,9Z,12Z)) → 1-9,12-octadecadienoyl-2-6,9,12-octadecatrienoyl-sn-glycerol-3-phosphate + Choline + H+ in the cytosol. Phospholipase D (18:2(9Z,12Z)/18:3(6Z,9Z,12Z)) (phosphatidylcholine), encoded by g8138_t1.
- H2O + Phosphatidylcholine(18:1(9Z)/18:3(6Z,9Z,12Z)) → 1-9-octadecenoyl-2-6,9,12-octadecatrienoyl-sn-glycerol-3-phosphate + Choline + H+ in the cytosol. Phospholipase D (18:1(9Z)/18:3(6Z,9Z,12Z)) (phosphatidylcholine), encoded by g8138_t1.
- H2O + Phosphatidylcholine(22:6(4Z,7Z,10Z,13Z,16Z,19Z)/18:3(6Z,9Z,12Z)) → 1-4,7,10,13,16,19-docosahexaenoyl-2-6,9,12-octadecatrienoyl-sn-glycerol-3-phosphate + Choline + H+ in the cytosol. Phospholipase D (22:6(4Z,7Z,10Z,13Z,16Z,19Z)/18:3(6Z,9Z,12Z)) (phosphatidylcholine), encoded by g8138_t1.
- H2O + Phosphatidylcholine(14:0/18:3(9Z,12Z,15Z)) → 1-tetradecanoyl-2-9,12,15-octadecatrienoyl-sn-glycerol-3-phosphate + Choline + H+ in the cytosol. Phospholipase D (14:0/18:3(9Z,12Z,15Z)) (phosphatidylcholine), encoded by g8138_t1.
- H2O + Phosphatidylcholine(18:2(9Z,12Z)/14:0) → 1-9,12-octadecadienoyl-2-tetradecanoyl-sn-glycerol-3-phosphate + Choline + H+ in the cytosol. Phospholipase D (18:2(9Z,12Z)/14:0) (phosphatidylcholine), encoded by g8138_t1.
- H2O + Phosphatidylcholine(18:2(9Z,12Z)/16:0) → 1-9,12-octadecadienoyl-2-hexadecanoyl-sn-glycerol-3-phosphate + Choline + H+ in the cytosol. Phospholipase D (18:2(9Z,12Z)/16:0) (phosphatidylcholine), encoded by g8138_t1.
- H2O + Phosphatidylcholine(18:2(9Z,12Z)/16:1(9Z)) → 1-9,12-octadecadienoyl-2-9-hexadecenoyl-sn-glycerol-3-phosphate + Choline + H+ in the cytosol. Phospholipase D (18:2(9Z,12Z)/16:1(9Z)) (phosphatidylcholine), encoded by g8138_t1.
- H2O + Phosphatidylcholine(18:2(9Z,12Z)/18:0) → 1-9,12-octadecadienoyl-2-octadecanoyl-sn-glycerol-3-phosphate + Choline + H+ in the cytosol. Phospholipase D (18:2(9Z,12Z)/18:0) (phosphatidylcholine), encoded by g8138_t1.
- H2O + Phosphatidylcholine(16:0/18:3(9Z,12Z,15Z)) → 1-hexadecanoyl-2-9,12,15-octadecatrienoyl-sn-glycerol-3-phosphate + Choline + H+ in the cytosol. Phospholipase D (16:0/18:3(9Z,12Z,15Z)) (phosphatidylcholine), encoded by g8138_t1.
- H2O + Phosphatidylcholine(18:0/18:3(9Z,12Z,15Z)) → 1-octadecanoyl-2-9,12,15-octadecatrienoyl-sn-glycerol-3-phosphate + Choline + H+ in the cytosol. Phospholipase D (18:0/18:3(9Z,12Z,15Z)) (phosphatidylcholine), encoded by g8138_t1.
- H2O + Phosphatidylcholine(18:2(9Z,12Z)/18:1(9Z)) → 1-9,12-octadecadienoyl-2-9-octadecenoyl-sn-glycerol-3-phosphate + Choline + H+ in the cytosol. Phospholipase D (18:2(9Z,12Z)/18:1(9Z)) (phosphatidylcholine), encoded by g8138_t1.
- H2O + Phosphatidylcholine(18:2(9Z,12Z)/18:3(9Z,12Z,15Z)) → 1-9,12-octadecadienoyl-2-9,12,15-octadecatrienoyl-sn-glycerol-3-phosphate + Choline + H+ in the cytosol. Phospholipase D (18:2(9Z,12Z)/18:3(9Z,12Z,15Z)) (phosphatidylcholine), encoded by g8138_t1.
- H2O + Phosphatidylcholine(18:1(9Z)/18:3(9Z,12Z,15Z)) → 1-9-octadecenoyl-2-9,12,15-octadecatrienoyl-sn-glycerol-3-phosphate + Choline + H+ in the cytosol. Phospholipase D (18:1(9Z)/18:3(9Z,12Z,15Z)) (phosphatidylcholine), encoded by g8138_t1.
- H2O + Phosphatidylcholine(22:6(4Z,7Z,10Z,13Z,16Z,19Z)/18:3(9Z,12Z,15Z)) → 1-4,7,10,13,16,19-docosahexaenoyl-2-9,12,15-octadecatrienoyl-sn-glycerol-3-phosphate + Choline + H+ in the cytosol. Phospholipase D (22:6(4Z,7Z,10Z,13Z,16Z,19Z)/18:3(9Z,12Z,15Z)) (phosphatidylcholine), encoded by g8138_t1.
- H2O + Phosphatidylcholine(14:0/20:4(5Z,8Z,11Z,14Z)) → 1-tetradecanoyl-2-5,8,11,14-eicosatetraenoyl-sn-glycerol-3-phosphate + Choline + H+ in the cytosol. Phospholipase D (14:0/20:4(5Z,8Z,11Z,14Z)) (phosphatidylcholine), encoded by g8138_t1.
- H2O + Phosphatidylcholine(16:0/20:4(5Z,8Z,11Z,14Z)) → 1-hexadecanoyl-2-5,8,11,14-eicosatetraenoyl-sn-glycerol-3-phosphate + Choline + H+ in the cytosol. Phospholipase D (16:0/20:4(5Z,8Z,11Z,14Z)) (phosphatidylcholine), encoded by g8138_t1.
- H2O + Phosphatidylcholine(18:1(9Z)/18:2(9Z,12Z)) → 1-9-octadecenoyl-2-9,12-octadecadienoyl-sn-glycerol-3-phosphate + Choline + H+ in the cytosol. Phospholipase D (18:1(9Z)/18:2(9Z,12Z)) (phosphatidylcholine), encoded by g8138_t1.
- H2O + Phosphatidylcholine(18:2(9Z,12Z)/20:5(5Z,8Z,11Z,14Z,17Z)) → 1-9,12-octadecadienoyl-2-5,8,11,14,17-eicosapentaenoyl-sn-glycerol-3-phosphate + Choline + H+ in the cytosol. Phospholipase D (18:2(9Z,12Z)/20:5(5Z,8Z,11Z,14Z,17Z)) (phosphatidylcholine), encoded by g8138_t1.
- H2O + Phosphatidylcholine(18:2(9Z,12Z)/22:6(4Z,7Z,10Z,13Z,16Z,19Z)) → 1-9,12-octadecadienoyl-2-4,7,10,13,16,19-docosahexaenoyl-sn-glycerol-3-phosphate + Choline + H+ in the cytosol. Phospholipase D (18:2(9Z,12Z)/22:6(4Z,7Z,10Z,13Z,16Z,19Z)) (phosphatidylcholine), encoded by g8138_t1.
- H2O + Phosphatidylcholine(22:6(4Z,7Z,10Z,13Z,16Z,19Z)/18:2(9Z,12Z)) → 1-4,7,10,13,16,19-docosahexaenoyl-2-9,12-octadecadienoyl-sn-glycerol-3-phosphate + Choline + H+ in the cytosol. Phospholipase D (22:6(4Z,7Z,10Z,13Z,16Z,19Z)/18:2(9Z,12Z)) (phosphatidylcholine), encoded by g8138_t1.
- H2O + Phosphatidylcholine(18:0/20:4(5Z,8Z,11Z,14Z)) → 1-octadecanoyl-2-5,8,11,14-eicosatetraenoyl-sn-glycerol-3-phosphate + Choline + H+ in the cytosol. Phospholipase D (18:0/20:4(5Z,8Z,11Z,14Z)) (phosphatidylcholine), encoded by g8138_t1.
- H2O + Phosphatidylcholine(14:0/18:3(6Z,9Z,12Z)) → 1-tetradecanoyl-2-6,9,12-octadecatrienoyl-sn-glycerol-3-phosphate + Choline + H+ in the cytosol. Phospholipase D (14:0/18:3(6Z,9Z,12Z)) (phosphatidylcholine), encoded by g8138_t1.
- H2O + Phosphatidylcholine(16:0/18:3(6Z,9Z,12Z)) → 1-hexadecanoyl-2-6,9,12-octadecatrienoyl-sn-glycerol-3-phosphate + Choline + H+ in the cytosol. Phospholipase D (16:0/18:3(6Z,9Z,12Z)) (phosphatidylcholine), encoded by g8138_t1.
- H2O + Phosphatidylcholine(18:2(9Z,12Z)/20:4(5Z,8Z,11Z,14Z)) → 1-9,12-octadecadienoyl-2-5,8,11,14-eicosatetraenoyl-sn-glycerol-3-phosphate + Choline + H+ in the cytosol. Phospholipase D (18:2(9Z,12Z)/20:4(5Z,8Z,11Z,14Z)) (phosphatidylcholine), encoded by g8138_t1.
- H2O + Phosphatidylcholine(18:1(9Z)/20:4(5Z,8Z,11Z,14Z)) → 1-9-octadecenoyl-2-5,8,11,14-eicosatetraenoyl-sn-glycerol-3-phosphate + Choline + H+ in the cytosol. Phospholipase D (18:1(9Z)/20:4(5Z,8Z,11Z,14Z)) (phosphatidylcholine), encoded by g8138_t1.
- H2O + Phosphatidylcholine(22:6(4Z,7Z,10Z,13Z,16Z,19Z)/20:4(5Z,8Z,11Z,14Z)) → 1-4,7,10,13,16,19-docosahexaenoyl-2-5,8,11,14-eicosatetraenoyl-sn-glycerol-3-phosphate + Choline + H+ in the cytosol. Phospholipase D (22:6(4Z,7Z,10Z,13Z,16Z,19Z)/20:4(5Z,8Z,11Z,14Z)) (phosphatidylcholine), encoded by g8138_t1.
- H2O + Phosphatidylethanolamine (ditetradecanoyl, n-C14:0) → Ethanolamine + H+ + 1,2-ditetradecanoyl-sn-glycerol 3-phosphate in the cytosol. Phospholipase D (14:0/14:0) (phosphatidylethanolamine), encoded by g8138_t1.
- H2O + Phosphatidylethanolamine(14:0/18:0) → Ethanolamine + H+ + 1-tetradecanoyl-2-octadecanoyl-sn-glycerol-3-phosphate in the cytosol. Phospholipase D (14:0/18:0) (phosphatidylethanolamine), encoded by g8138_t1.
- H2O + Phosphatidylethanolamine(14:0/18:1(9Z)) → Ethanolamine + H+ + 1-tetradecanoyl-2-9-octadecenoyl-sn-glycerol-3-phosphate in the cytosol. Phospholipase D (14:0/18:1(9Z)) (phosphatidylethanolamine), encoded by g8138_t1.
- H2O + Phosphatidylethanolamine(14:0/20:5(5Z,8Z,11Z,14Z,17Z)) → Ethanolamine + H+ + 1-tetradecanoyl-2-5,8,11,14,17-eicosapentaenoyl-sn-glycerol-3-phosphate in the cytosol. Phospholipase D (14:0/20:5(5Z,8Z,11Z,14Z,17Z)) (phosphatidylethanolamine), encoded by g8138_t1.
- H2O + Phosphatidylethanolamine(14:0/22:6(4Z,7Z,10Z,13Z,16Z,19Z)) → Ethanolamine + H+ + 1-tetradecanoyl-2-4,7,10,13,16,19-docosahexaenoyl-sn-glycerol-3-phosphate in the cytosol. Phospholipase D (14:0/22:6(4Z,7Z,10Z,13Z,16Z,19Z)) (phosphatidylethanolamine), encoded by g8138_t1.
- H2O + Phosphatidylethanolamine(16:0/14:0) → Ethanolamine + H+ + 1-hexadecanoyl-2-tetradecanoyl-sn-glycerol-3-phosphate in the cytosol. Phospholipase D (16:0/14:0) (phosphatidylethanolamine), encoded by g8138_t1.
- H2O + Phosphatidylethanolamine(16:0/16:1(9Z)) → Ethanolamine + H+ + 1-hexadecanoyl-2-9-hexadecenoyl-sn-glycerol-3-phosphate in the cytosol. Phospholipase D (16:0/16:1(9Z)) (phosphatidylethanolamine), encoded by g8138_t1.
- H2O + Phosphatidylethanolamine(16:0/18:0) → Ethanolamine + H+ + 1-hexadecanoyl-2-octadecanoyl-sn-glycerol-3-phosphate in the cytosol. Phospholipase D (16:0/18:0) (phosphatidylethanolamine), encoded by g8138_t1.
- H2O + Phosphatidylethanolamine(16:0/18:1(9Z)) → Ethanolamine + H+ + 1-hexadecanoyl,2-(9Z)-octadecenoyl-sn-glycerol 3-phosphate in the cytosol. Phospholipase D (16:0/18:1(9Z)) (phosphatidylethanolamine), encoded by g8138_t1.
- H2O + Phosphatidylethanolamine(16:0/20:5(5Z,8Z,11Z,14Z,17Z)) → Ethanolamine + H+ + 1-hexadecanoyl-2-5,8,11,14,17-eicosapentaenoyl-sn-glycerol-3-phosphate in the cytosol. Phospholipase D (16:0/20:5(5Z,8Z,11Z,14Z,17Z)) (phosphatidylethanolamine), encoded by g8138_t1.
- H2O + Phosphatidylethanolamine(16:0/22:6(4Z,7Z,10Z,13Z,16Z,19Z)) → Ethanolamine + H+ + 1-hexadecanoyl-2-4,7,10,13,16,19-docosahexaenoyl-sn-glycerol-3-phosphate in the cytosol. Phospholipase D (16:0/22:6(4Z,7Z,10Z,13Z,16Z,19Z)) (phosphatidylethanolamine), encoded by g8138_t1.
- H2O + Phosphatidylethanolamine(18:0/14:0) → Ethanolamine + H+ + 1-octadecanoyl-2-tetradecanoyl-sn-glycerol-3-phosphate in the cytosol. Phospholipase D (18:0/14:0) (phosphatidylethanolamine), encoded by g8138_t1.
- H2O + Phosphatidylethanolamine(18:0/16:0) → Ethanolamine + H+ + 1-octadecanoyl-2-hexadecanoyl-sn-glycerol-3-phosphate in the cytosol. Phospholipase D (18:0/16:0) (phosphatidylethanolamine), encoded by g8138_t1.
- H2O + Phosphatidylethanolamine (dioctadecanoyl, n-C18:0) → Ethanolamine + H+ + 1,2-dioctadecanoyl-sn-glycerol 3-phosphate in the cytosol. Phospholipase D (18:0/18:0) (phosphatidylethanolamine), encoded by g8138_t1.
- H2O + Phosphatidylethanolamine(18:0/20:5(5Z,8Z,11Z,14Z,17Z)) → Ethanolamine + H+ + 1-octadecanoyl-2-5,8,11,14,17-eicosapentaenoyl-sn-glycerol-3-phosphate in the cytosol. Phospholipase D (18:0/20:5(5Z,8Z,11Z,14Z,17Z)) (phosphatidylethanolamine), encoded by g8138_t1.
- H2O + Phosphatidylethanolamine(18:0/22:6(4Z,7Z,10Z,13Z,16Z,19Z)) → Ethanolamine + H+ + 1-octadecanoyl-2-4,7,10,13,16,19-docosahexaenoyl-sn-glycerol-3-phosphate in the cytosol. Phospholipase D (18:0/22:6(4Z,7Z,10Z,13Z,16Z,19Z)) (phosphatidylethanolamine), encoded by g8138_t1.
- H2O + Phosphatidylethanolamine(14:0/18:2(9Z,12Z)) → Ethanolamine + H+ + 1-tetradecanoyl-2-9,12-octadecadienoyl-sn-glycerol-3-phosphate in the cytosol. Phospholipase D (14:0/18:2(9Z,12Z)) (phosphatidylethanolamine), encoded by g8138_t1.
- H2O + Phosphatidylethanolamine(16:0/18:2(9Z,12Z)) → Ethanolamine + H+ + 1-hexadecanoyl-2-9,12-octadecadienoyl-sn-glycerol-3-phosphate in the cytosol. Phospholipase D (16:0/18:2(9Z,12Z)) (phosphatidylethanolamine), encoded by g8138_t1.
- H2O + Phosphatidylethanolamine(18:0/18:2(9Z,12Z)) → Ethanolamine + H+ + 1-octadecanoyl-2-9,12-octadecadienoyl-sn-glycerol-3-phosphate in the cytosol. Phospholipase D (18:0/18:2(9Z,12Z)) (phosphatidylethanolamine), encoded by g8138_t1.
- H2O + Phosphatidylethanolamine(18:2(9Z,12Z)/14:0) → Ethanolamine + H+ + 1-9,12-octadecadienoyl-2-tetradecanoyl-sn-glycerol-3-phosphate in the cytosol. Phospholipase D (18:2(9Z,12Z)/14:0) (phosphatidylethanolamine), encoded by g8138_t1.
- H2O + Phosphatidylethanolamine(18:2(9Z,12Z)/16:0) → Ethanolamine + H+ + 1-9,12-octadecadienoyl-2-hexadecanoyl-sn-glycerol-3-phosphate in the cytosol. Phospholipase D (18:2(9Z,12Z)/16:0) (phosphatidylethanolamine), encoded by g8138_t1.
- H2O + Phosphatidylethanolamine(18:2(9Z,12Z)/16:1(9Z)) → Ethanolamine + H+ + 1-9,12-octadecadienoyl-2-9-hexadecenoyl-sn-glycerol-3-phosphate in the cytosol. Phospholipase D (18:2(9Z,12Z)/16:1(9Z)) (phosphatidylethanolamine), encoded by g8138_t1.
- H2O + Phosphatidylethanolamine(18:2(9Z,12Z)/18:0) → Ethanolamine + H+ + 1-9,12-octadecadienoyl-2-octadecanoyl-sn-glycerol-3-phosphate in the cytosol. Phospholipase D (18:2(9Z,12Z)/18:0) (phosphatidylethanolamine), encoded by g8138_t1.
- H2O + Phosphatidylethanolamine(18:2(9Z,12Z)/18:1(9Z)) → Ethanolamine + H+ + 1-9,12-octadecadienoyl-2-9-octadecenoyl-sn-glycerol-3-phosphate in the cytosol. Phospholipase D (18:2(9Z,12Z)/18:1(9Z)) (phosphatidylethanolamine), encoded by g8138_t1.
- H2O + Phosphatidylethanolamine(18:1(9Z)/18:2(9Z,12Z)) → Ethanolamine + H+ + 1-9-octadecenoyl-2-9,12-octadecadienoyl-sn-glycerol-3-phosphate in the cytosol. Phospholipase D (18:1(9Z)/18:2(9Z,12Z)) (phosphatidylethanolamine), encoded by g8138_t1.
- H2O + Phosphatidylethanolamine(18:2(9Z,12Z)/20:5(5Z,8Z,11Z,14Z,17Z)) → Ethanolamine + H+ + 1-9,12-octadecadienoyl-2-5,8,11,14,17-eicosapentaenoyl-sn-glycerol-3-phosphate in the cytosol. Phospholipase D (18:2(9Z,12Z)/20:5(5Z,8Z,11Z,14Z,17Z)) (phosphatidylethanolamine), encoded by g8138_t1.
- H2O + Phosphatidylethanolamine(18:2(9Z,12Z)/18:3(9Z,12Z,15Z)) → Ethanolamine + H+ + 1-9,12-octadecadienoyl-2-9,12,15-octadecatrienoyl-sn-glycerol-3-phosphate in the cytosol. Phospholipase D (18:2(9Z,12Z)/18:3(9Z,12Z,15Z)) (phosphatidylethanolamine), encoded by g8138_t1.
- H2O + Phosphatidylethanolamine(18:1(9Z)/18:3(9Z,12Z,15Z)) → Ethanolamine + H+ + 1-9-octadecenoyl-2-9,12,15-octadecatrienoyl-sn-glycerol-3-phosphate in the cytosol. Phospholipase D (18:1(9Z)/18:3(9Z,12Z,15Z)) (phosphatidylethanolamine), encoded by g8138_t1.
- H2O + Phosphatidylethanolamine(18:2(9Z,12Z)/22:6(4Z,7Z,10Z,13Z,16Z,19Z)) → Ethanolamine + H+ + 1-9,12-octadecadienoyl-2-4,7,10,13,16,19-docosahexaenoyl-sn-glycerol-3-phosphate in the cytosol. Phospholipase D (18:2(9Z,12Z)/22:6(4Z,7Z,10Z,13Z,16Z,19Z)) (phosphatidylethanolamine), encoded by g8138_t1.
- H2O + Phosphatidylethanolamine(22:6(4Z,7Z,10Z,13Z,16Z,19Z)/18:2(9Z,12Z)) → Ethanolamine + H+ + 1-4,7,10,13,16,19-docosahexaenoyl-2-9,12-octadecadienoyl-sn-glycerol-3-phosphate in the cytosol. Phospholipase D (22:6(4Z,7Z,10Z,13Z,16Z,19Z)/18:2(9Z,12Z)) (phosphatidylethanolamine), encoded by g8138_t1.
- H2O + Phosphatidylethanolamine(14:0/18:3(6Z,9Z,12Z)) → Ethanolamine + H+ + 1-tetradecanoyl-2-6,9,12-octadecatrienoyl-sn-glycerol-3-phosphate in the cytosol. Phospholipase D (14:0/18:3(6Z,9Z,12Z)) (phosphatidylethanolamine), encoded by g8138_t1.
- H2O + Phosphatidylethanolamine(22:6(4Z,7Z,10Z,13Z,16Z,19Z)/18:3(9Z,12Z,15Z)) → Ethanolamine + H+ + 1-4,7,10,13,16,19-docosahexaenoyl-2-9,12,15-octadecatrienoyl-sn-glycerol-3-phosphate in the cytosol. Phospholipase D (22:6(4Z,7Z,10Z,13Z,16Z,19Z)/18:3(9Z,12Z,15Z)) (phosphatidylethanolamine), encoded by g8138_t1.
- H2O + Phosphatidylethanolamine(14:0/20:4(5Z,8Z,11Z,14Z)) → Ethanolamine + H+ + 1-tetradecanoyl-2-5,8,11,14-eicosatetraenoyl-sn-glycerol-3-phosphate in the cytosol. Phospholipase D (14:0/20:4(5Z,8Z,11Z,14Z)) (phosphatidylethanolamine), encoded by g8138_t1.